Pathway: Other glycan degradation - Arthrobacter sp. PAMC25564
KEGG pathway artp00511
Organism: Arthrobacter sp. PAMC25564 (Prokaryotes > Bacteria > Actinomycetota > Arthrobacter)
Genes are placed on KEGG's reference pathway by orthology. The organism may not use every step.
Class: Metabolism > Glycan biosynthesis and metabolism

Genes
E5206_02800: exo-alpha-sialidase [K01186; EC 3.2.1.18]
E5206_18765: alpha-mannosidase [K01191; EC 3.2.1.24]
